Lelliottia_amnigena_S3_bc3_testmultiplegenomes (TheMEMOLab/SalmonMicrobialGenomeAtlas_SMGA): Ubiquinone and other terpenoid-quinone biosynthesis
Organism: Lelliottia amnigena
17 reactions and 29 genes.
The model file names no subsystems; reactions are grouped by the subsystem or pathway that their identifiers have in BiGG, VMH, KEGG or MetaCyc, so a group may be only a fragment of its pathway.

- 2-Oxoglutarate + L-Tyrosine <=> L-Glutamate + 3-(4-Hydroxyphenyl)pyruvate in the cytosol. L tyrosine 2 oxoglutarate aminotransferase (EC 2.6.1.1, 2.6.1.5, 2.6.1.57), encoded by Lelliottia_amnigena_S3_bc3__testmultiplegenomes.RAST.CDS.2827 or Lelliottia_amnigena_S3_bc3__testmultiplegenomes.RAST.CDS.2827 or (Lelliottia_amnigena_S3_bc3__testmultiplegenomes.RAST.CDS.4053 or Lelliottia_amnigena_S3_bc3__testmultiplegenomes.RAST.CDS.4765 or Lelliottia_amnigena_S3_bc3__testmultiplegenomes.RAST.CDS.3101 or Lelliottia_amnigena_S3_bc3__testmultiplegenomes.RAST.CDS.3684 or Lelliottia_amnigena_S3_bc3__testmultiplegenomes.RAST.CDS.3538 or Lelliottia_amnigena_S3_bc3__testmultiplegenomes.RAST.CDS.3525 or Lelliottia_amnigena_S3_bc3__testmultiplegenomes.RAST.CDS.3686 or Lelliottia_amnigena_S3_bc3__testmultiplegenomes.RAST.CDS.3685 or Lelliottia_amnigena_S3_bc3__testmultiplegenomes.RAST.CDS.3524 or Lelliottia_amnigena_S3_bc3__testmultiplegenomes.RAST.CDS.3102 or Lelliottia_amnigena_S3_bc3__testmultiplegenomes.RAST.CDS.3537) or Lelliottia_amnigena_S3_bc3__testmultiplegenomes.RAST.CDS.792.
- Chorismate => Pyruvate + 4-Hydroxybenzoate in the cytosol. chorismate pyruvate lyase 4 hydroxybenzoate forming (EC 4.1.3.40), encoded by Lelliottia_amnigena_S3_bc3__testmultiplegenomes.RAST.CDS.2812.
- 4-Hydroxybenzoate + All-trans-Octaprenyl diphosphate => H+ + Diphosphate + 3-Octaprenyl-4-hydroxybenzoate in the cytosol. all trans octaprenyl diphosphate 4 hydroxybenzoate 3 octaprenyltransferase (EC 2.5.1.-, 2.5.1.39), encoded by Lelliottia_amnigena_S3_bc3__testmultiplegenomes.RAST.CDS.2813.
- H+ + 3-Octaprenyl-4-hydroxybenzoate => CO2 + 2-Octaprenylphenol in the cytosol. 3 octaprenyl 4 hydroxybenzoate carboxy lyase (EC 4.1.1.-), encoded by Lelliottia_amnigena_S3_bc3__testmultiplegenomes.RAST.CDS.2298.
- H+ + O2 + NADPH + 2-Octaprenylphenol => H2O + NADP+ + 2-Octaprenyl-6-hydroxyphenol in the cytosol. R04987 (EC 1.14.13.-), encoded by Lelliottia_amnigena_S3_bc3__testmultiplegenomes.RAST.CDS.1611 or Lelliottia_amnigena_S3_bc3__testmultiplegenomes.RAST.CDS.1612.
- S-Adenosyl-L-methionine + 2-Octaprenyl-6-hydroxyphenol <=> H+ + S-Adenosyl-L-homocysteine + 2-Octaprenyl-6-methoxyphenol in the cytosol. S adenosyl L methionine 3 all trans octaprenylbenzene 1 2 diol 2 O methyltransferase (EC 2.1.1.222), encoded by Lelliottia_amnigena_S3_bc3__testmultiplegenomes.RAST.CDS.994 or Lelliottia_amnigena_S3_bc3__testmultiplegenomes.RAST.CDS.994.
- O2 + NADPH + 2-Octaprenyl-6-methoxyphenol => H2O + H+ + NADP+ + 2-Octaprenyl-6-methoxy-1,4-benzoquinone in the cytosol. R04989 (EC 1.14.13.-), encoded by Lelliottia_amnigena_S3_bc3__testmultiplegenomes.RAST.CDS.1613.
- S-Adenosyl-L-methionine + 2-Octaprenyl-6-methoxy-1,4-benzoquinone => H+ + S-Adenosyl-L-homocysteine + 2-Octaprenyl-3-methyl-6-methoxy-1,4-benzoquinone in the cytosol. R_rxn03397 (EC 2.1.1.201), encoded by Lelliottia_amnigena_S3_bc3__testmultiplegenomes.RAST.CDS.2306.
- H+ + O2 + NADPH + 2-Octaprenyl-3-methyl-6-methoxy-1,4-benzoquinone => H2O + NADP+ + ocmhmxbq in the cytosol. 2 Octaprenyl 3 methyl 6 methoxy 1 4 benzoquinone NADPH2 oxygen oxidoreductase (EC 1.14.13.-), encoded by Lelliottia_amnigena_S3_bc3__testmultiplegenomes.RAST.CDS.3783.
- S-Adenosyl-L-methionine + ocmhmxbq <=> H+ + S-Adenosyl-L-homocysteine + Ubiquinone-8 in the cytosol. R05614 (EC 2.1.1.64), encoded by Lelliottia_amnigena_S3_bc3__testmultiplegenomes.RAST.CDS.994 or Lelliottia_amnigena_S3_bc3__testmultiplegenomes.RAST.CDS.994.
- 4-Hydroxybenzoate + atnodp => H+ + Diphosphate + nprnlhb in the cytosol. solanesyl diphosphate 4 hydroxybenzoate nonaprenyltransferase (EC 2.5.1.39), encoded by Lelliottia_amnigena_S3_bc3__testmultiplegenomes.RAST.CDS.2813.
- Chorismate <=> Isochorismate in the cytosol. chorismate hydroxymutase (EC 5.4.4.2, 5.4.99.6), encoded by Lelliottia_amnigena_S3_bc3__testmultiplegenomes.RAST.CDS.3708 or (Lelliottia_amnigena_S3_bc3__testmultiplegenomes.RAST.CDS.3708 or Lelliottia_amnigena_S3_bc3__testmultiplegenomes.RAST.CDS.1010) or Lelliottia_amnigena_S3_bc3__testmultiplegenomes.RAST.CDS.1010 or Lelliottia_amnigena_S3_bc3__testmultiplegenomes.RAST.CDS.3708.
- H+ + 2-Oxoglutarate + Isochorismate => CO2 + 2s5epchc in the cytosol. 2 succinyl 5 enolpyruvyl 6 hydroxy 3 cyclohexene 1 carboxylate synthase (EC 2.2.1.9), encoded by Lelliottia_amnigena_S3_bc3__testmultiplegenomes.RAST.CDS.1009.
- 2s5epchc => Pyruvate + 2-Succinyl-6-hydroxy-2,4-cyclohexadiene-1-carboxylate in the cytosol. 2 succinyl 6 hydroxy 2 4 cyclohexadiene 1 carboxylate synthase (EC 4.2.99.20), encoded by Lelliottia_amnigena_S3_bc3__testmultiplegenomes.RAST.CDS.1008.
- 2-Succinyl-6-hydroxy-2,4-cyclohexadiene-1-carboxylate => H2O + O-Succinylbenzoate in the cytosol. 1R 6R 6 hydroxy 2 succinylcyclohexa 2 4 diene 1 carboxylate hydrolyase 2 succinylbenzoate forming (EC 4.2.1.113), encoded by Lelliottia_amnigena_S3_bc3__testmultiplegenomes.RAST.CDS.1006.
- ATP + CoA + O-Succinylbenzoate => H+ + Diphosphate + AMP + O-Succinylbenzoyl-CoA in the cytosol. O Succinylbenzoate CoA ligase AMP forming (EC 6.2.1.26), encoded by Lelliottia_amnigena_S3_bc3__testmultiplegenomes.RAST.CDS.1005.
- H+ + O-Succinylbenzoyl-CoA => H2O + dhnacoa in the cytosol. 4 2 carboxyphenyl 4 oxobutanoyl CoA dehydratase cyclizing (EC 4.1.3.36), encoded by Lelliottia_amnigena_S3_bc3__testmultiplegenomes.RAST.CDS.1007.